Pathway: Sulfur relay system - Syntrophobacter fumaroxidans
KEGG pathway sfu04122
Organism: Syntrophobacter fumaroxidans (Prokaryotes > Bacteria > Thermodesulfobacteriota > Syntrophobacter)
Derived from the reference map by orthology, which does not show that the pathway is active here.
Class: Genetic Information Processing > Folding, sorting and degradation

[Interactions and regulation (reference wiring, genes placed by orthology)]
  Sfum_2683 [iscS]/Sfum_2808 [iscS] activates Sfum_3169 [tusA].
  Sfum_1283 [moaD] binds Sfum_2082 [moeB]/Sfum_0406 [moeZR].
  Sfum_2683 [iscS]/Sfum_2808 [iscS] activates Sfum_2082 [moeB]/Sfum_0406 [moeZR].

[Genes]
  Sfum_0167: tRNA (5-methylaminomethyl-2-thiouridylate)-methyltransferase [K00566; EC 2.8.1.13]
  Sfum_1061: putative tRNA (5-methylaminomethyl-2-thiouridylate) -methyltransferase / fibronectin/fibrinogen-binding protein [K00566; EC 2.8.1.13]
  Sfum_1823: sulfur carrier protein [K03154]
  Sfum_1283: conserved hypothetical protein [K03636]
  Sfum_2612: GTP cyclohydrolase subunit MoaC [K03637; EC 4.6.1.17]
  Sfum_1905: GTP cyclohydrolase subunit MoaA [K03639; EC 4.1.99.22]
  Sfum_3169: SirA family protein [K04085; EC 2.8.1.-]
  Sfum_2683: aminotransferase, class V [K04487; EC 2.8.1.7]
  Sfum_2808: aminotransferase, class V [K04487; EC 2.8.1.7]
  Sfum_2082: UBA/THIF-type NAD/FAD binding protein [K21029; EC 2.7.7.80]
  Sfum_0406: Rhodanese domain protein [K21147; EC 2.7.7.80, 2.7.7.-, 2.8.1.11, 2.8.1.-]
